ABC transporters - Brevundimonas pondensis
KEGG pathway bpon02010
Organism: Brevundimonas pondensis (Prokaryotes > Bacteria > Alphaproteobacteria > Brevundimonas)
Projected from a reference pathway through KEGG orthologs, so not all of it need apply to this organism.
Class: Environmental Information Processing > Membrane transport

Interactions and regulation (reference wiring, genes placed by orthology):
  Key: -> activation, -| inhibition, => induced expression, =| repressed expression, --- binding, -+- dissociation, ..> indirect effect, -/- lost interaction, ... state change.
  Sulfate/Thiosulfate is linked to the complex of IFE19_08655 [cysA] + cysW + cysT (relation type not given)
  Orthophosphate is linked to the complex of IFE19_12390 [pstB] + pstA + pstC + IFE19_14485 [pstS] (relation type not given)
  Orthophosphoric monoester is linked to the complex of phnC + phnE + phnD (relation type not given)
  Capsular polysaccharide is linked to the complex of IFE19_14700 [kpsM] + IFE19_14690 [kpsT] + IFE19_14695 [kpsE] (relation type not given)
  L-Amino acid is linked to IFE19_08050 [aapJ] (relation type not given)
  Lipoprotein is linked to the complex of IFE19_09185 [lolD] + IFE19_09190 [lolC_E_F] (relation type not given)
  Lipopolysaccharide is linked to the complex of lptB + lptG + IFE19_06910 [lptF] (relation type not given)
  Heme is linked to the complex of ccmA + ccmB + IFE19_16290 [ccmC] (relation type not given)
  D-Methionine is linked to the complex of IFE19_08715 [metN] + IFE19_08705 [metQ] (relation type not given)
  Phospholipid is linked to the complex of IFE19_11380 [mlaF] + IFE19_11385 [mlaE] + IFE19_11375 [mlaD] (relation type not given)

Genes:
  IFE19_08640: sulfate ABC transporter substrate-binding protein [K23163]
  cysT (IFE19_08645): sulfate ABC transporter permease subunit CysT [K02046]
  cysW (IFE19_08650): sulfate ABC transporter permease subunit CysW [K02047]
  IFE19_08655: sulfate/molybdate ABC transporter ATP-binding protein [K02045; EC 7.3.2.3]
  IFE19_11375: MCE family protein [K02067]
  IFE19_11385: ABC transporter permease [K02066]
  IFE19_11380: ABC transporter ATP-binding protein [K02065]
  IFE19_14485: substrate-binding domain-containing protein [K02040]
  pstC (IFE19_12400): phosphate ABC transporter permease subunit PstC [K02037]
  pstA (IFE19_12395): phosphate ABC transporter permease PstA [K02038]
  IFE19_12390: phosphate ABC transporter ATP-binding protein [K02036; EC 7.3.2.1]
  phnD (IFE19_14495): phosphate/phosphite/phosphonate ABC transporter substrate-binding protein [K02044]
  phnE (IFE19_14490): phosphonate ABC transporter, permease protein PhnE [K02042]
  phnC (IFE19_14500): phosphonate ABC transporter ATP-binding protein [K02041; EC 7.3.2.2]
  IFE19_08050: amino acid ABC transporter substrate-binding protein [K09969]
  IFE19_08705: MetQ/NlpA family ABC transporter substrate-binding protein [K02073]
  IFE19_08715: methionine ABC transporter ATP-binding protein [K02071]
  IFE19_14695: chain-length determining protein [K10107]
  IFE19_14700: ABC transporter permease [K09688]
  IFE19_14690: ABC transporter ATP-binding protein [K09689; EC 7.6.2.12]
  IFE19_11500: ABC transporter permease [K20461]
  IFE19_11505: ABC transporter ATP-binding protein [K20459]
  IFE19_09190: lipoprotein-releasing ABC transporter permease subunit [K09808]
  IFE19_09185: ABC transporter ATP-binding protein [K09810; EC 7.6.2.-]
  ccmD (IFE19_16285): heme exporter protein CcmD [K02196]
  IFE19_16290: heme ABC transporter permease [K02195]
  ccmB (IFE19_16760): heme exporter protein CcmB [K02194]
  ccmA (IFE19_16755): heme ABC exporter ATP-binding protein CcmA [K02193; EC 7.6.2.5]
  IFE19_06910: LptF/LptG family permease [K07091]
  lptG (IFE19_06905): LPS export ABC transporter permease LptG [K11720]
  lptB (IFE19_14360): LPS export ABC transporter ATP-binding protein [K06861; EC 7.5.2.5]
  IFE19_00875: ABC transporter permease [K09811]
  IFE19_00880: ATP-binding cassette domain-containing protein [K09812]
  IFE19_12665: ABC transporter ATP-binding protein [K11085; EC 7.5.2.6]
  IFE19_07300: ABC transporter ATP-binding protein/permease [K24821]
  IFE19_06640: type I secretion system permease/ATPase [K12536]
  IFE19_15440: type I secretion system permease/ATPase [K12536]
  IFE19_05755: ATP-binding cassette domain-containing protein [K16012]
  cydD (IFE19_05760): thiol reductant ABC exporter subunit CydD [K16013]
